Cysteine Metabolism in Leptolyngbya ohadii IS1
Subsystem of EMBL GEMs Leptolyngbya ohadii IS1, a genome-scale metabolic model of Leptolyngbya ohadii IS1. It holds 11 reactions and 18 genes.
The model file names no subsystems; reactions are grouped by the subsystem or pathway that their identifiers have in BiGG, VMH, KEGG or MetaCyc, so a group may be only a fragment of its pathway.

- Cys-Gly + H2O → L-Cysteine + Glycine in the cytosol. Alanyl aminopeptidase (cys-gly) (EC 3.4.13.18), encoded by WP_088890154.1 or WP_088893746.1 or WP_088894151.1.
- O-Acetyl-L-serine + Reduced thioredoxin + Thiosulfate ⇌ Acetate + L-Cysteine + H+ + Sulfite + Oxidized thioredoxin in the cytosol. Cysteine synthase  Thiosulfate (EC 2.5.1.47, 2.5.1.49, 4.2.99.8), no gene assigned.
- L-Cysteine → L-Alanine + Sulfur in the cytosol. Cysteine desulfurase, encoded by WP_088890154.1.
- 2-Oxoglutarate + L-Cysteine ⇌ L-Glutamate + Mercaptopyruvate in the cytosol. Cysteine transaminase (EC 2.6.1.3), encoded by WP_088893694.1.
- ATP + GTP + H2O + Sulfate → Adenosine 5'-phosphosulfate + GDP + Phosphate + Diphosphate in the cytosol. Sulfate adenyltransferase (EC 2.7.7.4), encoded by WP_088891815.1.
- Adenosine 5'-phosphosulfate + ATP → ADP + H+ + 3'-Phosphoadenylyl sulfate in the cytosol. Adenylyl-sulfate kinase (EC 2.7.1.25), encoded by WP_088888912.1 or WP_088894291.1.
- 3'-Phosphoadenylyl sulfate + Reduced thioredoxin → 2 H+ + Adenosine 3',5'-bisphosphate + Sulfite + Oxidized thioredoxin in the cytosol. Phosphoadenylyl-sulfate reductase (thioredoxin) (EC 1.8.4.8), encoded by WP_088892396.1 or WP_088894167.1 or WP_088894344.1.
- H2O + Adenosine 3',5'-bisphosphate → AMP + Phosphate in the cytosol. 3',5'-bisphosphate nucleotidase (EC 3.1.3.7), encoded by WP_088890609.1 or WP_088893690.1.
- Glutaredoxin (reduced) + 3'-Phosphoadenylyl sulfate → Glutaredoxin (oxidized) + 2 H+ + Adenosine 3',5'-bisphosphate + Sulfite in the cytosol. Phosphoadenylyl-sulfate reductase (glutaredoxin) (EC 1.8.4.8), encoded by WP_088891997.1.
- Acetyl-CoA + L-Serine ⇌ O-Acetyl-L-serine + Coenzyme A in the cytosol. Serine O-acetyltransferase (EC 2.3.1.30), encoded by WP_088891115.1 or WP_088894697.1.
- O-Acetyl-L-serine + Hydrogen sulfide → Acetate + L-Cysteine + H+ in the cytosol. Cysteine synthase (EC 2.5.1.65), encoded by WP_088890192.1 or WP_088890760.1 or WP_088892962.1.